MapMan bin: Solute transport > channels > copper cation channel (COPT)
Species: Triticum dicoccoides
Database: MapMan bin assignment (PLAZA 5.0)
Identifier: 24.3.12
Parent bin: Solute transport > channels

Genes assigned to this bin (5):
LOC119367838, TRIDC2AG025600, TRIDC2BG030040, TRIDC5AG034040, TRIDC5BG035920
